Isopentenyl diphosphate biosynthesis via DXP pathway in Helicobacter muridarum

Class: Isoprenoid biosynthesis. Proteins placed by automatic annotation (unreviewed entries).

Sub-pathway: isopentenyl diphosphate from 1-deoxy-D-xylulose 5-phosphate
Step 1 of 6: 1-deoxy-D-xylulose-5-phosphate reductoisomerase (EC 1.1.1.267). Genes: dxr (NCTC12714_00513, A0A377PSA4)
  2-C-methyl-D-erythritol 4-phosphate + NADP(+) = 1-deoxy-D-xylulose 5-phosphate + NADPH + H(+) [RHEA:13717]
Step 4 of 6: 2-C-methyl-D-erythritol 2,4-cyclodiphosphate synthase (EC 4.6.1.12). Genes: ispDF (NCTC12714_01286, A0A377PVG8)
  4-CDP-2-C-methyl-D-erythritol 2-phosphate = 2-C-methyl-D-erythritol 2,4-cyclic diphosphate + CMP [RHEA:23864]
Step 5 of 6: (E)-4-hydroxy-3-methylbut-2-enyl-diphosphate synthase (flavodoxin) (EC 1.17.7.3). Genes: gcpE (NCTC12714_01883, A0A099TZ97)
  (2E)-4-hydroxy-3-methylbut-2-enyl diphosphate + oxidized [flavodoxin] + H2O + 2 H(+) = 2-C-methyl-D-erythritol 2,4-cyclic diphosphate + reduced [flavodoxin] [RHEA:43604]
Step 6 of 6: 4-hydroxy-3-methylbut-2-enyl diphosphate reductase (EC 1.17.7.4). Genes: lytB (NCTC12714_00468, A0A099U0F4)
  dimethylallyl diphosphate + 2 oxidized [2Fe-2S]-[ferredoxin] + H2O = (2E)-4-hydroxy-3-methylbut-2-enyl diphosphate + 2 reduced [2Fe-2S]-[ferredoxin] + 2 H(+) [RHEA:24825]
  isopentenyl diphosphate + 2 oxidized [2Fe-2S]-[ferredoxin] + H2O = (2E)-4-hydroxy-3-methylbut-2-enyl diphosphate + 2 reduced [2Fe-2S]-[ferredoxin] + 2 H(+) [RHEA:24488]
